Organism: Natronospirillum operosum. Proteins placed by automatic annotation (unreviewed entries).

Sub-pathway: L-tryptophan from chorismate
Step 1 of 5: anthranilate synthase (EC 4.1.3.27). Genes: trpE (E4656_00575, A0A4Z0WD53)
  chorismate + L-glutamine = anthranilate + pyruvate + L-glutamate + H(+) [RHEA:21732]
Step 2 of 5: anthranilate phosphoribosyltransferase (EC 2.4.2.18). Genes: trpD (E4656_00585, A0A4Z0W9Z0)
  N-(5-phospho-beta-D-ribosyl)anthranilate + diphosphate = 5-phospho-alpha-D-ribose 1-diphosphate + anthranilate [RHEA:11768]
Step 3 of 5: phosphoribosylanthranilate isomerase (EC 5.3.1.24). Genes: trpF (E4656_02890, A0A4Z0WI06)
  N-(5-phospho-beta-D-ribosyl)anthranilate = 1-(2-carboxyphenylamino)-1-deoxy-D-ribulose 5-phosphate [RHEA:21540]
Step 4 of 5: indole-3-glycerol-phosphate synthase (EC 4.1.1.48). Genes: trpC (E4656_00590, A0A4Z0WHX9)
  1-(2-carboxyphenylamino)-1-deoxy-D-ribulose 5-phosphate + H(+) = (1S,2R)-1-C-(indol-3-yl)glycerol 3-phosphate + CO2 + H2O [RHEA:23476]
Step 5 of 5: tryptophan synthase (EC 4.2.1.20). Genes: trpA (E4656_02900, A0A4Z0WFJ7), trpB (E4656_02895, A0A4Z0WHI5)
  (1S,2R)-1-C-(indol-3-yl)glycerol 3-phosphate + L-serine = D-glyceraldehyde 3-phosphate + L-tryptophan + H2O [RHEA:10532]

Pathway: L-tryptophan biosynthesis (amino-acid biosynthesis) in Natronospirillum operosum.
